Organism: Aquipseudomonas campi. Proteins placed by automatic annotation (unreviewed entries).

Sub-pathway: acetyl-CoA from acetate
Step 1 of 2: acetate kinase (EC 2.7.2.1). Genes: ackA (HNE05_11975, A0A6M8FH10)
  acetate + ATP = acetyl phosphate + ADP [RHEA:11352]
Step 2 of 2: phosphate acetyltransferase (EC 2.3.1.8). Genes: pta (HNE05_11980, A0A6M8FT95)
  acetyl-CoA + phosphate = acetyl phosphate + CoA [RHEA:19521]

Pathway: acetyl-CoA biosynthesis (metabolic intermediate biosynthesis) in Aquipseudomonas campi.
